Glycerophospholipid metabolism in Secundilactobacillus collinoides

Class: Membrane lipid metabolism. Proteins placed by automatic annotation (unreviewed entries).

Member: glycerol-3-phosphate dehydrogenase [NAD(P)(+)] (EC 1.1.1.94); glycerol-3-phosphate dehydrogenase (NAD(+)) (EC 1.1.1.8). Genes: gpsA (TY91_05895, A0A166H6V5)
  sn-glycerol 3-phosphate + NAD(+) = dihydroxyacetone phosphate + NADH + H(+) [RHEA:11092]
  sn-glycerol 3-phosphate + NADP(+) = dihydroxyacetone phosphate + NADPH + H(+) [RHEA:11096]
